Organism: Hyphomicrobium denitrificans ATCC 51888. Proteins placed by automatic annotation (unreviewed entries).

Member: preQ1 synthase (EC 1.7.1.13). Genes: queF (Hden_1776, D8JYX7)
  7-aminomethyl-7-carbaguanine + 2 NADP(+) = 7-cyano-7-carbaguanine + 2 NADPH + 3 H(+) [RHEA:13409]
Member: tRNA-guanosine(34) preQ1 transglycosylase (EC 2.4.2.29). Genes: tgt (Hden_2168, D8JQL3)
  7-aminomethyl-7-carbaguanine + guanosine(34) in tRNA = 7-aminomethyl-7-carbaguanosine(34) in tRNA + guanine [RHEA:24104]
Member: S-adenosylmethionine:tRNA ribosyltransferase-isomerase (EC 2.4.99.17). Genes: queA (Hden_2169, D8JQL4)
  7-aminomethyl-7-carbaguanosine(34) in tRNA + S-adenosyl-L-methionine = epoxyqueuosine(34) in tRNA + adenine + L-methionine + 2 H(+) [RHEA:32155]
Member: epoxyqueuosine reductase (EC 1.17.99.6). Genes: queG (Hden_0392, D8JRI5)
  epoxyqueuosine(34) in tRNA + AH2 = queuosine(34) in tRNA + A + H2O [RHEA:32159]

Pathway: tRNA-queuosine biosynthesis (trna modification) in Hyphomicrobium denitrificans ATCC 51888.
